Organism: Nitratireductor basaltis. Proteins placed by automatic annotation (unreviewed entries).

Sub-pathway: heme A from heme O
Step 1 of 1: heme a synthase (EC 1.17.99.9). Genes: ctaA (EL18_01467, A0A084UBU7)
  Fe(II)-heme o + 2 A + H2O = Fe(II)-heme a + 2 AH2 [RHEA:63388]

Pathway: heme A biosynthesis (porphyrin-containing compound metabolism) in Nitratireductor basaltis.
